Pseudosulfitobacter pseudonitzschiae MC52-70
============================================

Carbohydrate-active enzymes of this genome, by CAZy family (locus or protein name [GenBank protein]).
Taxonomy ID: 1402135
Lineage: cellular organisms; Bacteria; Pseudomonadati; Pseudomonadota; Alphaproteobacteria; Rhodobacterales; Roseobacteraceae; Pseudosulfitobacter
Glycoside Hydrolases (GH) in 24 proteins; GlycosylTransferases (GT) in 46 proteins; Carbohydrate Esterases (CE) in 2 proteins; Carbohydrate-Binding Modules (CBM) in 2 proteins

GH3 (1): LOE45_09260 (NagZ) [UFF80291.1]
GH8 (1): LOE45_14935 [UFF77758.1]
GH13 (1): LOE45_14715 [UFF77716.1]
GH23 (7): LOE45_00510 [UFF78653.1]; LOE45_12300 [UFF77251.1]; LOE45_06100 [UFF79703.1]; LOE45_19230 [UFF80655.1]; LOE45_04920 [UFF79482.1]; LOE45_19210 [UFF80590.1]; LOE45_06745 [UFF79820.1]
GH24 (3): LOE45_07695 [UFF79995.1]; LOE45_07075 [UFF79883.1]; LOE45_09610 [UFF80523.1]
GH25 (1): LOE45_13965 [UFF77573.1]
GH39 (1): LOE45_15600 [UFF77885.1]
GH102 (1): LOE45_17530 [UFF78240.1]
GH103 (4): LOE45_17885 [UFF78310.1]; LOE45_15390 [UFF77843.1]; LOE45_01225 [UFF78786.1]; LOE45_05970 [UFF79680.1]
GH105 (1): LOE45_20650 [UFF80931.1]
GH108 (1): LOE45_10265 [UFF76867.1]
GH186 (1): LOE45_13070 [UFF77399.1]
GHnc (1): LOE45_18655 [UFF78460.1]
GT1 (2): LOE45_14570 [UFF77689.1]; LOE45_14550 [UFF80553.1]
GT2 (8): LOE45_13655 [UFF77513.1]; LOE45_16895 [UFF78120.1]; LOE45_13650 [UFF77512.1]; LOE45_12045 [UFF77201.1]; LOE45_14945 [UFF77760.1]; LOE45_13075 (MdoH) [UFF77400.1]; LOE45_05085 [UFF79512.1]; LOE45_03910 [UFF79292.1]
GT4 (11): LOE45_14555 [UFF77687.1]; LOE45_16660 [UFF78075.1]; LOE45_15625 [UFF77890.1]; LOE45_13645 [UFF77511.1]; LOE45_15660 [UFF77897.1]; LOE45_16880 [UFF78117.1]; LOE45_10800 [UFF76969.1]; LOE45_06550 [UFF79788.1]; LOE45_05190 [UFF79531.1]; LOE45_14560 (fragment) [UFF80554.1]; LOE45_19885 [UFF80717.1]
GT11 (1): LOE45_18730 [UFF78475.1]
GT14 (2): LOE45_16870 [UFF78116.1]; LOE45_00280 [UFF78608.1]
GT19 (1): LOE45_06835 (LpxB) [UFF79836.1]
GT25 (2): LOE45_18745 [UFF78478.1]; LOE45_06655 [UFF79806.1]
GT26 (1): LOE45_13685 [UFF77519.1]
GT28 (1): LOE45_11045 [UFF77014.1]
GT30 (2): LOE45_10795 [UFF76968.1]; LOE45_18510 [UFF78431.1]
GT32 (2): LOE45_16250 [UFF77999.1]; LOE45_03720 [UFF79255.1]
GT51 (4): LOE45_18085 (PbpC) [UFF78347.1]; LOE45_16745 (MtgA) [UFF78092.1]; LOE45_00320 [UFF78615.1]; LOE45_09470 [UFF80331.1]
GT81 (1): LOE45_15440 [UFF77853.1]
GT107+GT107 (1): LOE45_02310 [UFF78992.1]
GT119 (2): LOE45_15215 (RodA) [UFF77809.1]; LOE45_11050 (FtsW) [UFF77015.1]
GTnc (5): LOE45_15655 [UFF77896.1]; LOE45_10345 [UFF76882.1]; LOE45_10335 [UFF80528.1]; LOE45_03015 [UFF79127.1]; LOE45_06660 [UFF79807.1]
CE4 (1): LOE45_20160 (PuuE) [UFF80819.1]
CE11 (1): LOE45_10995 (LpxC) [UFF77005.1]
CBM50 (1): LOE45_05800 [UFF79647.1]
CBM50+CBM50 (1): LOE45_10445 [UFF76901.1]